Glycolysis / Gluconeogenesis in Mizugakiibacter sediminis skMP5
Subsystem of EMBL GEMs Mizugakiibacter sediminis skMP5, a genome-scale metabolic model of Mizugakiibacter sediminis skMP5. It holds 21 reactions and 25 genes.
The model file names no subsystems; reactions are grouped by the subsystem or pathway that their identifiers have in BiGG, VMH, KEGG or MetaCyc, so a group may be only a fragment of its pathway.

- Ethanol + NADP+ <-> Acetaldehyde + H+ + NADPH in the cytosol. Alcohol dehydrogenase (ethanol, NADP) (EC 1.1.1.1, 1.1.1.184, 1.1.1.2), encoded by WP_062536730.1.
- D-Glycerate 2-phosphate <-> H2O + Phosphoenolpyruvate in the cytosol. Enolase (EC 4.2.1.11), encoded by WP_062536987.1.
- ADP + H+ + Phosphoenolpyruvate -> ATP + Pyruvate in the cytosol. Pyruvate kinase (EC 2.7.1.40), encoded by WP_062534249.1 or WP_062535545.1.
- L-Lactate + NAD+ <-> H+ + NADH + Pyruvate in the cytosol. L-lactate dehydrogenase (EC 1.1.1.27), no gene assigned.
- CoA + NAD+ + Pyruvate -> Acetyl-CoA + CO2 + NADH in the cytosol. Pyruvate dehydrogenase (EC 2.3.1.12), encoded by WP_062534893.1 and WP_062537203.1 and WP_082306627.1.
- ATP + H2O + Pyruvate -> AMP + 2 H+ + Phosphoenolpyruvate + Phosphate in the cytosol. Phosphoenolpyruvate synthase (EC 2.7.9.2), encoded by WP_062537837.1.
- D-Fructose 1,6-bisphosphate <-> Dihydroxyacetone phosphate + Glyceraldehyde 3-phosphate in the cytosol. Fructose-bisphosphate aldolase (EC 4.1.2.13), no gene assigned.
- Dihydroxyacetone phosphate <-> Glyceraldehyde 3-phosphate in the cytosol. Triose-phosphate isomerase (EC 5.3.1.1), encoded by WP_062537169.1.
- D-Fructose 6-phosphate <-> Dihydroxyacetone + Glyceraldehyde 3-phosphate in the cytosol. Fructose 6-phosphate aldolase (EC 4.1.2), no gene assigned.
- Glyceraldehyde 3-phosphate + NAD+ + Phosphate <-> 3-Phospho-D-glyceroyl phosphate + H+ + NADH in the cytosol. Glyceraldehyde-3-phosphate dehydrogenase (EC 1.2.1.59), encoded by WP_062535528.1.
- 3-Phospho-D-glycerate + ATP <-> 3-Phospho-D-glyceroyl phosphate + ADP in the cytosol. Phosphoglycerate kinase (EC 2.7.2.3), encoded by WP_062535559.1.
- D-Fructose 1,6-bisphosphate + H2O -> D-Fructose 6-phosphate + Phosphate in the cytosol. Fructose-bisphosphatase (EC 3.1.3.11), encoded by WP_062534942.1 or WP_062534958.1.
- D-Glucose 6-phosphate <-> D-Fructose 6-phosphate in the cytosol. Glucose-6-phosphate isomerase (EC 5.3.1.9), encoded by WP_062537972.1.
- ATP + D-Glucose -> ADP + D-Glucose 6-phosphate + H+ in the cytosol. Hexokinase (D-glucose:ATP) (EC 2.7.1.2), encoded by WP_082306476.1.
- GTP + Oxaloacetate -> CO2 + GDP + Phosphoenolpyruvate in the cytosol. PEPCK re (EC 4.1.1.32), encoded by WP_062537657.1.
- D-Glycerate 2-phosphate <-> 3-Phospho-D-glycerate in the cytosol. Phosphoglycerate mutase (EC 5.4.2.12), encoded by WP_062534091.1 or WP_062534112.1.
- Glycogen -> Branching glycogen in the cytosol. 1,4-alpha-glucan branching enzyme (glycogen -> bglycogen) (EC 2.4.1.18), encoded by WP_062537631.1.
- Branching glycogen -> Glycogen in the cytosol. Glycogen debranching enzyme (bglycogen -> glycogen) (EC 2.4.1.18), no gene assigned.
- Glycogen + Phosphate -> D-Glucose 1-phosphate in the cytosol. Glycogen phosphorylase, encoded by WP_062535440.1 or WP_062537494.1 or WP_062537508.1 or WP_062537631.1.
- ATP + D-Glucose 1-phosphate + H+ -> ADPglucose + Diphosphate in the cytosol. Glucose-1-phosphate adenylyltransferase (EC 2.7.7.27), encoded by WP_062537536.1 or WP_062537639.1.
- ADPglucose -> ADP + Glycogen + H+ in the cytosol. Glycogen synthase (ADPGlc) (EC 2.4.1.21), encoded by WP_062537640.1.